Fe-Mo cofactor biosynthesis in Ancrocorticia populi

Class: Cofactor biosynthesis. Proteins placed by automatic annotation (unreviewed entries).

Other members. Genes: DD236_03980 (A0A2V1KFD8)
